Pathway: Pyrimidine metabolism - Thermophilibacter immobilis
KEGG pathway tio00240
Organism: Thermophilibacter immobilis (Prokaryotes > Bacteria > Actinomycetota > Thermophilibacter)
The steps and any description are KEGG's general ones. This genome's genes are matched to them by orthology.
Only part of this genome's gene assignments is listed here.
Class: Metabolism > Nucleotide metabolism

De novo pyrimidine biosynthesis, glutamine (+ PRPP) => UMP (module M00051, partly present)
(1) L-Glutamine => Carbamoyl phosphate. 2 ATP + L-Glutamine + HCO3- + H2O <=> 2 ADP + Orthophosphate + L-Glutamate + Carbamoyl phosphate (R00575, EC 6.3.5.5). Catalysed by carbamoyl-phosphate synthase large subunit: carB (INP52_05915); carbamoyl-phosphate synthase small subunit: carA (INP52_05920).
(2) Carbamoyl phosphate => N-Carbamoyl-L-aspartate. Carbamoyl phosphate + L-Aspartate <=> Orthophosphate + N-Carbamoyl-L-aspartate (R01397, EC 2.1.3.2). Catalysed by aspartate carbamoyltransferase catalytic subunit: INP52_04460.
(3) N-Carbamoyl-L-aspartate <=> (S)-Dihydroorotate. (S)-Dihydroorotate + H2O <=> N-Carbamoyl-L-aspartate (R01993, EC 3.5.2.3). Catalysed by dihydroorotase: INP52_04465.
(4) (S)-Dihydroorotate <=> Orotate. (S)-Dihydroorotate + NAD+ <=> Orotate + H+ + NADH (R01869, EC 1.3.1.14). Catalysed by dihydroorotate dehydrogenase electron transfer subunit: INP52_04470; dihydroorotate dehydrogenase (NAD+) catalytic subunit: INP52_04475.
(5) Orotate + 5-Phospho-alpha-D-ribose 1-diphosphate <=> Orotidine 5'-phosphate. Orotidine 5'-phosphate + Diphosphate <=> Orotate + 5-Phospho-alpha-D-ribose 1-diphosphate (R01870, EC 2.4.2.10). Catalysed by orotate phosphoribosyltransferase: pyrE (INP52_01710).
(6) Orotidine 5'-phosphate => UMP. Orotidine 5'-phosphate <=> UMP + CO2 (R00965, EC 4.1.1.23). Catalysed by orotidine-5'-phosphate decarboxylase: pyrF (INP52_04480).

Pyrimidine deoxyribonucleotide biosynthesis, UDP => dTTP (module M00938, partly present)
(1) UDP => dUDP. dUDP + Thioredoxin disulfide + H2O <=> Thioredoxin + UDP (R02018, EC 1.17.4.1). Catalysed by ribonucleoside-diphosphate reductase alpha chain: INP52_01005; ribonucleoside-diphosphate reductase beta chain: INP52_00995.
(2) dUDP <=> dUTP. Reaction R02331.
(3) dUTP => dUMP. dUTP + H2O <=> dUMP + Diphosphate (R02100, EC 3.6.1.23). Catalysed by dUTP diphosphatase: dut (INP52_04735).
(4) dUMP => dTMP. dUMP + 5,10-Methylenetetrahydrofolate <=> Dihydrofolate + dTMP (R02101, EC 2.1.1.45). Catalysed by thymidylate synthase: thyA (INP52_05760).
(5) dTMP => dTDP. ATP + dTMP <=> ADP + dTDP (R02094, EC 2.7.4.9). Catalysed by dTMP kinase: tmk (INP52_02260).
(6) dTDP <=> dTTP. Reaction R02093.

Pyrimidine ribonucleotide biosynthesis, UMP => UDP/UTP,CDP/CTP (module M00052, partly present)
(1) UMP <=> UDP. ATP + UMP <=> ADP + UDP (R00158, EC 2.7.4.22). Catalysed by uridylate kinase: INP52_05270.
(2) UDP <=> UTP. Reaction R00156.
(3) UTP => CTP. ATP + UTP + Ammonia <=> ADP + Orthophosphate + CTP (R00571, EC 6.3.4.2). Catalysed by CTP synthase: INP52_06570. Alternatively: ATP + UTP + L-Glutamine + H2O <=> ADP + Orthophosphate + CTP + L-Glutamate (R00573, EC 6.3.4.2). Catalysed by CTP synthase: INP52_06570.
(4) CTP <=> CDP. Reaction R00570.

Further reactions
- 5,6-Dihydrouracil <=> 3-Ureidopropionate. 5,6-Dihydrouracil + H2O <=> 3-Ureidopropionate (R02269, EC 3.5.2.2). Catalysed by dihydropyrimidinase: hydA (INP52_07470).
- (R)-5,6-Dihydrothymine <=> (R)-3-Ureidoisobutyrate. (R)-5,6-Dihydrothymine + H2O <=> (R)-3-Ureidoisobutyrate (R03055, EC 3.5.2.2). Catalysed by dihydropyrimidinase: hydA.
- Uracil => UMP. UMP + Diphosphate <=> Uracil + 5-Phospho-alpha-D-ribose 1-diphosphate (R00966, EC 2.4.2.9). Catalysed by uracil phosphoribosyltransferase: upp (INP52_00620); pyrimidine operon attenuation protein / uracil phosphoribosyltransferase: pyrR (INP52_04455).
- Uracil <=> Pseudouridine 5'-phosphate. Uracil + D-Ribose 5-phosphate <=> Pseudouridine 5'-phosphate + H2O (R01055, EC 4.2.1.70). Catalysed by pseudouridylate synthase: INP52_09105.
- Uridine <=> Uracil. Uridine + Orthophosphate <=> Uracil + alpha-D-Ribose 1-phosphate (R01876, EC 2.4.2.2). Catalysed by pyrimidine-nucleoside phosphorylase: INP52_09060.
- dUMP => dUDP. ATP + dUMP <=> ADP + dUDP (R02098, EC 2.7.4.9). Catalysed by dTMP kinase: tmk.
- dUMP => Deoxyuridine. dUMP + H2O <=> Deoxyuridine + Orthophosphate (R02102, EC 3.1.3.89). Catalysed by 5'-deoxynucleotidase: yfbR (INP52_08240).
- Deoxyuridine <=> Uracil. Deoxyuridine + Orthophosphate <=> Uracil + 2-Deoxy-D-ribose 1-phosphate (R02484, EC 2.4.2.2). Catalysed by pyrimidine-nucleoside phosphorylase: INP52_09060.
- dTMP => Thymidine. dTMP + H2O <=> Thymidine + Orthophosphate (R01569, EC 3.1.3.89). Catalysed by 5'-deoxynucleotidase: yfbR.
- Thymidine <=> Thymine + 2-Deoxy-D-ribose 1-phosphate. Thymidine + Orthophosphate <=> Thymine + 2-Deoxy-D-ribose 1-phosphate (R01570, EC 2.4.2.2). Catalysed by pyrimidine-nucleoside phosphorylase: INP52_09060.
- dTTP => dTMP. dTTP + H2O <=> dTMP + Diphosphate (R11323, EC 3.6.1.-). Catalysed by nucleoside triphosphate pyrophosphatase: maf (INP52_05585).
- UTP => UMP. UTP + H2O <=> UMP + Diphosphate (R00662, EC 3.6.1.-). Catalysed by nucleoside triphosphate pyrophosphatase: maf.
- UTP => dUTP. UTP + Formate <=> dUTP + CO2 + H2O (R11635, EC 1.1.98.6). Catalysed by ribonucleoside-triphosphate reductase (formate): nrdD (INP52_07855).
- CTP => CMP. CTP + H2O <=> CMP + Diphosphate (R00515, EC 3.6.1.-). Catalysed by nucleoside triphosphate pyrophosphatase: maf.
- Cytosine <=> Cytidine. Cytidine + Orthophosphate <=> Cytosine + alpha-D-Ribose 1-phosphate (R02296, EC 2.4.2.2). Catalysed by pyrimidine-nucleoside phosphorylase: INP52_09060.
- CDP => dCDP. dCDP + Thioredoxin disulfide + H2O <=> Thioredoxin + CDP (R02024, EC 1.17.4.1). Catalysed by ribonucleoside-diphosphate reductase alpha chain: INP52_01005; ribonucleoside-diphosphate reductase beta chain: INP52_00995.
- dCMP => dUMP. dCMP + H2O <=> dUMP + Ammonia (R01663, EC 3.5.4.12). Catalysed by dCMP deaminase: INP52_04570.
- dCMP => Deoxycytidine. dCMP + H2O <=> Deoxycytidine + Orthophosphate (R01664, EC 3.1.3.89). Catalysed by 5'-deoxynucleotidase: yfbR.
- Deoxycytidine => Deoxyuridine. Deoxycytidine + H2O <=> Deoxyuridine + Ammonia (R02485, EC 3.5.4.5). Catalysed by cytidine deaminase: INP52_09065.
- Cytidine => Uridine. Cytidine + H2O <=> Uridine + Ammonia (R01878, EC 3.5.4.5). Catalysed by cytidine deaminase: INP52_09065.
- CTP => dCTP. CTP + Formate <=> dCTP + CO2 + H2O (R11636, EC 1.1.98.6). Catalysed by ribonucleoside-triphosphate reductase (formate): nrdD.
- Pseudouridine => Pseudouridine 5'-phosphate. ATP + Pseudouridine <=> ADP + Pseudouridine 5'-phosphate (R03315, EC 2.7.1.83). Catalysed by pseudouridine kinase: INP52_09100.
